Organism: Mumia zhuanghuii. Proteins placed by automatic annotation (unreviewed entries).

Member: 3,8-divinyl protochlorophyllide a 8-vinyl-reductase (NADPH) (EC 1.3.1.75). Genes: FHE65_00465 (A0A5C4MD02), FE697_017385 (A0A5Q6RRN7)
  protochlorophyllide a + NADP(+) = 3,8-divinyl protochlorophyllide a + NADPH + H(+) [RHEA:48884]

Pathway: chlorophyll biosynthesis (porphyrin-containing compound metabolism) in Mumia zhuanghuii.
